A KEGG organism pathway
Organism: Moritella marina (Prokaryotes > Bacteria > other Gammaproteobacteria > Moritella)
The steps and any description are KEGG's general ones. This genome's genes are matched to them by orthology.
Only part of this genome's gene assignments is listed here.

[Reactions]
  L-Tyrosine <=> 3-(4-Hydroxyphenyl)pyruvate. L-Tyrosine + 2-Oxoglutarate <=> 3-(4-Hydroxyphenyl)pyruvate + L-Glutamate (R00734, EC 2.6.1.57, 2.6.1.9). Catalysed by histidinol-phosphate aminotransferase: FR932_04860, hisC (FR932_06510); aromatic-amino-acid transaminase: FR932_04680.
  Prephenate => 3-(4-Hydroxyphenyl)pyruvate. Prephenate + NAD+ <=> 3-(4-Hydroxyphenyl)pyruvate + CO2 + NADH + H+ (R01728, EC 1.3.1.12). Catalysed by chorismate mutase / prephenate dehydrogenase: tyrA (FR932_00950).

Name of this pathway: Novobiocin biosynthesis - Moritella marina
KEGG pathway mmaa00401
Class: Metabolism > Biosynthesis of other secondary metabolites
